Phenylalanine metabolism - Thermosipho sp. 1070
KEGG pathway ther00360
Organism: Thermosipho sp. 1070 (Prokaryotes > Bacteria > Thermotogota > Thermosipho)
Derived from the reference map by orthology, which does not show that the pathway is active here.
Class: Metabolism > Amino acid metabolism

Reactions
Phenylpyruvate <=> L-Phenylalanine. L-Phenylalanine + 2-Oxoglutarate <=> Phenylpyruvate + L-Glutamate (R00694, EC 2.6.1.1, 2.6.1.9). Catalysed by aspartate aminotransferase: Y592_07115, Y592_03290; histidinol-phosphate aminotransferase: Y592_05155.
2-Phenylacetamide => Phenylacetic acid. 2-Phenylacetamide + H2O <=> Phenylacetic acid + Ammonia (R02540, EC 3.5.1.4). Catalysed by amidase: Y592_00650.
